Adenosylcobalamin biosynthesis in Phyllobacterium endophyticum

Class: Cofactor biosynthesis. Proteins placed by automatic annotation (unreviewed entries).

Sub-pathway: cob(II)yrinate a,c-diamide from precorrin-2 (aerobic route)
Step 9 of 10: hydrogenobyrinic acid a,c-diamide synthase (glutamine-hydrolyzing) (EC 6.3.5.9). Genes: cobB (CU100_07990, A0A2P7ATY3)
  hydrogenobyrinate + 2 L-glutamine + 2 ATP + 2 H2O = hydrogenobyrinate a,c-diamide + 2 L-glutamate + 2 ADP + 2 phosphate + 2 H(+) [RHEA:12544]

Sub-pathway: cob(II)yrinate a,c-diamide from sirohydrochlorin (anaerobic route)
Step 6 of 10: cobalt-precorrin-5B (C(1))-methyltransferase (EC 2.1.1.195). Genes: cbiD (CU100_07980, A0A2P7AWW7)
  Co-precorrin-5B + S-adenosyl-L-methionine = Co-precorrin-6A + S-adenosyl-L-homocysteine [RHEA:26285]

Sub-pathway: adenosylcobalamin from cob(II)yrinate a,c-diamide
Step 2 of 7: corrinoid adenosyltransferase (EC 2.5.1.17). Genes: CU100_23275 (A0A2P7ALD7)
  2 cob(II)yrinate a,c diamide + reduced [electron-transfer flavoprotein] + 2 ATP = 2 adenosylcob(III)yrinate a,c-diamide + 2 triphosphate + oxidized [electron-transfer flavoprotein] + 3 H(+) [RHEA:11528]
  2 cob(II)alamin + reduced [electron-transfer flavoprotein] + 2 ATP = 2 adenosylcob(III)alamin + 2 triphosphate + oxidized [electron-transfer flavoprotein] + 3 H(+) [RHEA:28671]
Step 2 of 7: corrinoid adenosyltransferase (EC 2.5.1.17). Genes: cobO (CU100_07955, A0A2P7ATX1)
  2 cob(II)alamin + reduced [electron-transfer flavoprotein] + 2 ATP = 2 adenosylcob(III)alamin + 2 triphosphate + oxidized [electron-transfer flavoprotein] + 3 H(+) [RHEA:28671]
  2 cob(II)yrinate a,c diamide + reduced [electron-transfer flavoprotein] + 2 ATP = 2 adenosylcob(III)yrinate a,c-diamide + 2 triphosphate + oxidized [electron-transfer flavoprotein] + 3 H(+) [RHEA:11528]
Step 5 of 7: adenosylcobinamide-phosphate guanylyltransferase (EC 2.7.7.62); adenosylcobinamide kinase (EC 2.7.1.156). Genes: CU100_07940 (A0A2P7ATY2)
  adenosylcob(III)inamide phosphate + GTP + H(+) = adenosylcob(III)inamide-GDP + diphosphate [RHEA:22712]
  adenosylcob(III)inamide + GTP = adenosylcob(III)inamide phosphate + GDP + H(+) [RHEA:15765]
  adenosylcob(III)inamide + ATP = adenosylcob(III)inamide phosphate + ADP + H(+) [RHEA:15769]
Step 7 of 7: adenosylcobinamide-GDP ribazoletransferase (EC 2.7.8.26). Genes: cobS (CU100_08185, A0A2P7AU09)
  alpha-ribazole 5'-phosphate + adenosylcob(III)inamide-GDP = adenosylcob(III)alamin 5'-phosphate + GMP + H(+) [RHEA:23560]
  alpha-ribazole + adenosylcob(III)inamide-GDP = adenosylcob(III)alamin + GMP + H(+) [RHEA:16049]

Not placed at a step:
Member: threonine-phosphate decarboxylase (EC 4.1.1.81). Genes: CU100_07995 (A0A2P7AWW8)
  O-phospho-L-threonine + H(+) = (R)-1-aminopropan-2-yl phosphate + CO2 [RHEA:11492]
Other members. Genes: CU100_23720 (A0A2P7ALL2), cobJ (CU100_23730, A0A2P7ALN0), CU100_23710 (A0A2P7ALZ3), CU100_23725 (A0A2P7AM02), cobQ (CU100_07925, A0A2P7ATV1), CU100_07975 (A0A2P7ATW3), cobD (CU100_08000, A0A2P7ATY8), cobM (CU100_07970, A0A2P7AU24)
